Carnitine metabolism in Vreelandella subterranea

Class: Amine and polyamine metabolism. Proteins placed by automatic annotation (unreviewed entries).

Member: carnitine 3-dehydrogenase (EC 1.1.1.108). Genes: SAMN04487958_102260 (A0A1H9R6K6)
  carnitine + NAD(+) = 3-dehydrocarnitine + NADH + H(+) [RHEA:19265]
